Alanine and aspartate metabolism in Oxalobacter formigenes HOxBLS
Subsystem of AGORA2 Oxalobacter formigenes HOxBLS, a genome-scale metabolic model of Oxalobacter formigenes HOxBLS, version 2.01. It holds 7 reactions and 8 genes.
Reactions are grouped by the subsystem they have in other AGORA2 strains.

reaction | equation | compartment | EC | gene rule | PMID
Alanine glyoxylate aminotransferase (irreversible) | L-alanine + glyoxylate => Glycine + Pyruvate | cytoplasm | 2.6.1.44 | 556268.6.peg.2859 | -
Alanine Racemase | L-alanine <=> D-alanine | cytoplasm | 5.1.1.1 | 556268.6.246.peg | -
D-alanine--D-alanine ligase (EC 6.3.2.4) | 2 D-alanine + ATP => ADP + D-Alanyl-D-alanine + proton + hydrogenphosphate | cytoplasm | 6.3.2.4 | 556268.6.peg.2031 | -
D-Amino acid dehydrogenase | D-alanine + Flavin adenine dinucleotide oxidized + Water => Flavin adenine dinucleotide reduced + Ammonium + Pyruvate | cytoplasm | 1.4.99.1 | 556268.6.peg.2000 | -
Argininosuccinate Synthase | L-aspartate + ATP + L-citrulline => AMP + N(omega)-(L-Arginino)succinate + proton + Diphosphate | cytoplasm | 6.3.4.5 | 556268.6.2052_23.peg | -
Argininosuccinate Lyase | N(omega)-(L-Arginino)succinate <=> L-arginine + Fumarate | cytoplasm | 4.3.2.1 | 556268.6.1917_25.peg or 556268.6.2538_26.peg | -
L-aspartase | L-aspartate => Fumarate + Ammonium | cytoplasm | 4.3.1.1 | 556268.6.peg.54 | -